# KLRB1
Organism: Canis lupus familiaris

Receptors in cell-cell communication lists:
- CLEC2D: listed by ConnectomeDB2025; inferred from the human pair; PMID 26829983